Organism: Triticum turgidum
Source: MapMan bin assignment (PLAZA 5.0)

Genes assigned to this bin (1):
- TRITD3Bv1G030440

MapMan bin: RNA processing > organelle machinery > pre-mRNA splicing > mitochondrial RNA splicing > group-II intron splicing > splicing factor (MISF26)
Identifier: 16.11.4.2.1.10
Parent bin: RNA processing > organelle machinery > pre-mRNA splicing > mitochondrial RNA splicing > group-II intron splicing
